XMP biosynthesis via de novo pathway in Mucilaginibacter terrigena

Class: Purine metabolism. Proteins placed by automatic annotation (unreviewed entries).

Sub-pathway: XMP from IMP
Step 1 of 1: IMP dehydrogenase (EC 1.1.1.205). Genes: guaB (EWM62_03655, A0A4Q5LSH2)
  IMP + NAD(+) + H2O = XMP + NADH + H(+) [RHEA:11708]
